RNA processing > RNA surveillance > mRNA deadenylation-dependent decay
Calamus simplicifolius, MapMan bin assignment (PLAZA 5.0)

Identifier: 16.4.2
Parent bin: RNA processing > RNA surveillance
Child terms with annotated genes: RNA processing > RNA surveillance > mRNA deadenylation-dependent decay > mRNA deadenylation (15); RNA processing > RNA surveillance > mRNA deadenylation-dependent decay > mRNA decapping complex (8); RNA processing > RNA surveillance > mRNA deadenylation-dependent decay > exoribonuclease (XRN4) (1); RNA processing > RNA surveillance > mRNA deadenylation-dependent decay > XRN4-exoribonuclease cofactor (LARP1) (2); RNA processing > RNA surveillance > mRNA deadenylation-dependent decay > mRNA decay factor (PAT1) (3); RNA processing > RNA surveillance > mRNA deadenylation-dependent decay > mRNA helicase (DHH1/DDX6) (4); RNA processing > RNA surveillance > mRNA deadenylation-dependent decay > exoribonuclease (SOV) (1)

RNA processing > RNA surveillance > mRNA deadenylation-dependent decay > mRNA deadenylation (15):
CALSI_Maker00005396, CALSI_Maker00006801, CALSI_Maker00006944, CALSI_Maker00009541, CALSI_Maker00010635, CALSI_Maker00016095, CALSI_Maker00016879, CALSI_Maker00019242, CALSI_Maker00021768, CALSI_Maker00024206, CALSI_Maker00026250, CALSI_Maker00028820, CALSI_Maker00029481, CALSI_Maker00030748, CALSI_Maker00033544

RNA processing > RNA surveillance > mRNA deadenylation-dependent decay > mRNA decapping complex (8):
CALSI_Maker00004577, CALSI_Maker00008708, CALSI_Maker00013725, CALSI_Maker00017585, CALSI_Maker00018629, CALSI_Maker00024668, CALSI_Maker00030739, CALSI_Maker00039879

RNA processing > RNA surveillance > mRNA deadenylation-dependent decay > exoribonuclease (XRN4) (1):
CALSI_Maker00027767

RNA processing > RNA surveillance > mRNA deadenylation-dependent decay > XRN4-exoribonuclease cofactor (LARP1) (2):
CALSI_Maker00022184, CALSI_Maker00035821

RNA processing > RNA surveillance > mRNA deadenylation-dependent decay > mRNA decay factor (PAT1) (3):
CALSI_Maker00016408, CALSI_Maker00006354, CALSI_Maker00040741

RNA processing > RNA surveillance > mRNA deadenylation-dependent decay > mRNA helicase (DHH1/DDX6) (4):
CALSI_Maker00007522 CALSI_Maker00012195 CALSI_Maker00046688 CALSI_Maker00050879

RNA processing > RNA surveillance > mRNA deadenylation-dependent decay > exoribonuclease (SOV) (1):
CALSI_Maker00049834
